# Indole alkaloid biosynthesis - Akanthomyces muscarius
KEGG pathway amus00901
Organism: Akanthomyces muscarius (Eukaryotes > Fungi > Ascomycetes > Sordariomycetes)
Genes are placed on KEGG's reference pathway by orthology. The organism may not use every step.
Class: Metabolism > Biosynthesis of other secondary metabolites

## Reactions
* L-Tryptophan => Tryptamine. L-Tryptophan <=> Tryptamine + CO2 (R00685, EC 4.1.1.105, 4.1.1.28). Catalysed by aromatic-L-amino-acid/L-tryptophan decarboxylase: LMH87_006574.
* 4-(3-Methylbut-2-enyl)-L-tryptophan => 4-Dimethylallyl-L-abrine. 4-(3-Methylbut-2-enyl)-L-tryptophan + S-Adenosyl-L-methionine <=> 4-Dimethylallyl-L-abrine + S-Adenosyl-L-homocysteine (R10166, EC 2.1.1.261). Catalysed by 4-dimethylallyltryptophan N-methyltransferase: LMH87_011355.
